Organism: Arenimonas caeni. Proteins placed by automatic annotation (unreviewed entries).

Sub-pathway: FAD from FMN
Step 1 of 1: FAD synthase (EC 2.7.7.2); riboflavin kinase (EC 2.7.1.26). Genes: C6N40_00350 (A0A2P6MCE5)
  FMN + ATP + H(+) = FAD + diphosphate [RHEA:17237]
  riboflavin + ATP = FMN + ADP + H(+) [RHEA:14357]

Pathway: FAD biosynthesis (cofactor biosynthesis) in Arenimonas caeni.
